Organism: Solanum tuberosum
Source: PlantRegMap
Method: promoter scan with the factor's binding motif, no further support

Genes with the motif in their promoter (286):
PGSC0003DMG400014736, PGSC0003DMG400007284, PGSC0003DMG400002637, PGSC0003DMG400042419, PGSC0003DMG400019447, PGSC0003DMG400039424, PGSC0003DMG400046246, PGSC0003DMG400019694, PGSC0003DMG400006233, PGSC0003DMG402020366, PGSC0003DMG400014384, PGSC0003DMG400047072, PGSC0003DMG400024373, PGSC0003DMG400007208, PGSC0003DMG400012781, PGSC0003DMG400037163, PGSC0003DMG400005773, PGSC0003DMG400038001, PGSC0003DMG400010436, PGSC0003DMG400034334, PGSC0003DMG400041230, PGSC0003DMG400019841, PGSC0003DMG402012560, PGSC0003DMG400016802, PGSC0003DMG400003423,
PGSC0003DMG400004398, PGSC0003DMG400046754, PGSC0003DMG400010069, PGSC0003DMG400002533, PGSC0003DMG400026396, PGSC0003DMG400042241, PGSC0003DMG400035110, PGSC0003DMG400014511, PGSC0003DMG400044264, PGSC0003DMG400040060, PGSC0003DMG401012908, PGSC0003DMG400015492, PGSC0003DMG400007943, PGSC0003DMG400000240, PGSC0003DMG400022263, PGSC0003DMG400008198, PGSC0003DMG400016038, PGSC0003DMG400023258, PGSC0003DMG400046017, PGSC0003DMG400035829, PGSC0003DMG400039659, PGSC0003DMG400043533, PGSC0003DMG400015282, PGSC0003DMG400037809, PGSC0003DMG400003715,
PGSC0003DMG400039278, PGSC0003DMG400002317, PGSC0003DMG400031086, PGSC0003DMG400045519, PGSC0003DMG400005920, PGSC0003DMG400041739, PGSC0003DMG400042067, PGSC0003DMG400010193, PGSC0003DMG400043082, PGSC0003DMG403019668, PGSC0003DMG400042116, PGSC0003DMG400025916, PGSC0003DMG400041454, PGSC0003DMG400041218, PGSC0003DMG402005720, PGSC0003DMG400002463, PGSC0003DMG400031139, PGSC0003DMG400037986, PGSC0003DMG400045831, PGSC0003DMG400006346, PGSC0003DMG400004731, PGSC0003DMG402012907, PGSC0003DMG400037298, PGSC0003DMG400001802, PGSC0003DMG400016666,
PGSC0003DMG400036287, PGSC0003DMG400047332, PGSC0003DMG400015213, PGSC0003DMG400018372, PGSC0003DMG400037276, PGSC0003DMG400028558, PGSC0003DMG400037548, PGSC0003DMG400013399, PGSC0003DMG400041253, PGSC0003DMG400032103, PGSC0003DMG403025662, PGSC0003DMG400042222, PGSC0003DMG400038424, PGSC0003DMG400026116, PGSC0003DMG400029973, PGSC0003DMG400012179, PGSC0003DMG400044422, PGSC0003DMG400042298, PGSC0003DMG400022158, PGSC0003DMG400004650, PGSC0003DMG400013854, PGSC0003DMG400034634, PGSC0003DMG400030782, PGSC0003DMG400024645, PGSC0003DMG400019112,
PGSC0003DMG400020267, PGSC0003DMG400039921, PGSC0003DMG400041179, PGSC0003DMG401028319, PGSC0003DMG400043309, PGSC0003DMG400046015, PGSC0003DMG400047216, PGSC0003DMG400008374, PGSC0003DMG400007060, PGSC0003DMG400046056, PGSC0003DMG400041601, PGSC0003DMG400037768, PGSC0003DMG400014890, PGSC0003DMG400003235, PGSC0003DMG400036784, PGSC0003DMG400041457, PGSC0003DMG400012242, PGSC0003DMG403003505, PGSC0003DMG400038801, PGSC0003DMG401026153, PGSC0003DMG400041082, PGSC0003DMG401028957, PGSC0003DMG401028370, PGSC0003DMG400039164, PGSC0003DMG400003264,
PGSC0003DMG400022742, PGSC0003DMG400024349, PGSC0003DMG400043199, PGSC0003DMG400023345, PGSC0003DMG400007583, PGSC0003DMG400036019, PGSC0003DMG400043450, PGSC0003DMG400038279, PGSC0003DMG400044090, PGSC0003DMG400042958, PGSC0003DMG400010958, PGSC0003DMG400038030, PGSC0003DMG400037242, PGSC0003DMG402003505, PGSC0003DMG400029748, PGSC0003DMG400034448, PGSC0003DMG400014871, PGSC0003DMG400017967, PGSC0003DMG400018527, PGSC0003DMG400047283, PGSC0003DMG400034829, PGSC0003DMG400046602, PGSC0003DMG400005561, PGSC0003DMG400023279, PGSC0003DMG400023148,
PGSC0003DMG400034948, PGSC0003DMG400039140, PGSC0003DMG400014247, PGSC0003DMG400034670, PGSC0003DMG400039530, PGSC0003DMG400041824, PGSC0003DMG400041026, PGSC0003DMG400026371, PGSC0003DMG400036712, PGSC0003DMG402011372, PGSC0003DMG400044566, PGSC0003DMG401005714, PGSC0003DMG400022520, PGSC0003DMG400029322, PGSC0003DMG400034401, PGSC0003DMG400040227, PGSC0003DMG400002406, PGSC0003DMG400002360, PGSC0003DMG400020074, PGSC0003DMG400006232, PGSC0003DMG400039858, PGSC0003DMG400045008, PGSC0003DMG400008521, PGSC0003DMG400038837, PGSC0003DMG400020244,
PGSC0003DMG400006034, PGSC0003DMG400000977, PGSC0003DMG400027345, PGSC0003DMG400044549, PGSC0003DMG400044587, PGSC0003DMG402028788, PGSC0003DMG400022741, PGSC0003DMG400043665, PGSC0003DMG400006248, PGSC0003DMG400025914, PGSC0003DMG400005848, PGSC0003DMG400005423, PGSC0003DMG400021109, PGSC0003DMG400035479, PGSC0003DMG400044465, PGSC0003DMG400027601, PGSC0003DMG402010496, PGSC0003DMG400043658, PGSC0003DMG400036610, PGSC0003DMG400011961, PGSC0003DMG400042532, PGSC0003DMG400022346, PGSC0003DMG400012946, PGSC0003DMG400040977, PGSC0003DMG400044317,
PGSC0003DMG400008452, PGSC0003DMG400041337, PGSC0003DMG400018298, PGSC0003DMG400000482, PGSC0003DMG400044750, PGSC0003DMG400018215, PGSC0003DMG400042388, PGSC0003DMG400006802, PGSC0003DMG400036220, PGSC0003DMG400042449, PGSC0003DMG400040070, PGSC0003DMG400046149, PGSC0003DMG400018252, PGSC0003DMG400012156, PGSC0003DMG401010073, PGSC0003DMG402008494, PGSC0003DMG400043138, PGSC0003DMG402017729, PGSC0003DMG400007010, PGSC0003DMG400006913, PGSC0003DMG400012668, PGSC0003DMG400036560, PGSC0003DMG400025102, PGSC0003DMG400046516, PGSC0003DMG402010686,
PGSC0003DMG400047246, PGSC0003DMG400036886, PGSC0003DMG400047337, PGSC0003DMG400029985, PGSC0003DMG400017233, PGSC0003DMG400040353, PGSC0003DMG400040575, PGSC0003DMG400018505, PGSC0003DMG400008212, PGSC0003DMG400012790, PGSC0003DMG400001030, PGSC0003DMG400040403, PGSC0003DMG400045781, PGSC0003DMG400041143, PGSC0003DMG401020240, PGSC0003DMG400034692, PGSC0003DMG400038963, PGSC0003DMG400038934, PGSC0003DMG400034913, PGSC0003DMG400018254, PGSC0003DMG400046137, PGSC0003DMG400016581, PGSC0003DMG400045443, PGSC0003DMG400012839, PGSC0003DMG400023057,
PGSC0003DMG400030118, PGSC0003DMG400038097, PGSC0003DMG400012992, PGSC0003DMG402015537, PGSC0003DMG400003129, PGSC0003DMG400045783, PGSC0003DMG400017042, PGSC0003DMG400010176, PGSC0003DMG400045278, PGSC0003DMG400041570, F3H, PGSC0003DMG400020239, PGSC0003DMG400031468, PGSC0003DMG400024365, PGSC0003DMG400045593, PGSC0003DMG400046205, PGSC0003DMG400026340, PGSC0003DMG400023459, PGSC0003DMG400040684, PGSC0003DMG400044359, PGSC0003DMG400009027, PGSC0003DMG400000686, PGSC0003DMG400001603, PGSC0003DMG400039217, PGSC0003DMG400034886,
PGSC0003DMG400020140, PGSC0003DMG400030341, PGSC0003DMG400038985, PGSC0003DMG400038154, PGSC0003DMG400000388, PGSC0003DMG400020763, PGSC0003DMG400045452, PGSC0003DMG400044362, PGSC0003DMG400036117, PGSC0003DMG400002202, PGSC0003DMG400042024

Regulon: PGSC0003DMG400020155 targets
